A KEGG organism pathway
Organism: Cronobacter sakazakii ES15 (Prokaryotes > Bacteria > Enterobacteria > Cronobacter)
Genes are placed on KEGG's reference pathway by orthology. The organism may not use every step.

## Genes
* lacZ (ES15_3067): beta-D-galactosidase [K01190; EC 3.2.1.23]
* ES15_2737: putative chitobiase [K12373; EC 3.2.1.52]
* manB2 (ES15_1981): beta-mannosidase [K01192; EC 3.2.1.25]

This pathway is Other glycan degradation - Cronobacter sakazakii ES15.
KEGG pathway csk00511
Class: Metabolism > Glycan biosynthesis and metabolism
